# Polyketide sugar unit biosynthesis - Mycobacterium leprae TN
KEGG pathway mle00523
Organism: Mycobacterium leprae TN (Prokaryotes > Bacteria > Actinomycetota > Mycobacterium)
The steps and any description are KEGG's general ones. This genome's genes are matched to them by orthology.
Class: Metabolism > Metabolism of terpenoids and polyketides

[dTDP-L-Rha biosynthesis, Glc-1P => dTDP-L-Rha (module M00793, complete in this genome)]
Step 1: D-Glucose 1-phosphate => dTDP-glucose. dTTP + D-Glucose 1-phosphate <=> Diphosphate + dTDP-glucose (R02328, EC 2.7.7.24). Catalysed by glucose-1-phosphate thymidylyltransferase: rfbA (ML2503).
Step 2: dTDP-glucose => dTDP-4-oxo-6-deoxy-D-glucose. dTDP-glucose <=> dTDP-4-oxo-6-deoxy-D-glucose + H2O (R06513, EC 4.2.1.46). Catalysed by dTDP-glucose 4,6-dehydratase: rmlB (ML1964).
Step 3: dTDP-4-oxo-6-deoxy-D-glucose <=> dTDP-4-dehydro-beta-L-rhamnose (R06514, EC 5.1.3.13). Catalysed by dTDP-4-dehydrorhamnose 3,5-epimerase: rmlC (ML1965).
Step 4: dTDP-4-dehydro-beta-L-rhamnose => dTDP-L-rhamnose. dTDP-L-rhamnose + NADP+ <=> dTDP-4-dehydro-beta-L-rhamnose + NADPH + H+ (R02777, EC 1.1.1.133). Catalysed by dTDP-4-dehydrorhamnose reductase: rmlD (ML0751).

[Compounds on the reference map, across all species]
D-Glucose 1-phosphate; dTDP-4-dehydro-beta-L-rhamnose; dTDP-glucose; dTDP-6-deoxy-beta-L-talose; dTDP-L-rhamnose; dTDP-4-amino-4,6-dideoxy-D-glucose; dTDP-D-glucuronate; dTDP-3,4-dioxo-2,6-dideoxy-D-glucose; dTDP-D-fucose; dTDP-4-dimethylamino-4,6-dideoxy-5-C-methyl-D-allose; dTDP-4-oxo-5-C-methyl-L-rhamnose; dTDP-4-amino-4,6-dideoxy-5-C-methyl-D-allose; dTDP-4-oxo-6-deoxy-D-glucose; dTDP-3-oxo-6-deoxy-D-glucose; dTDP-3-oxo-4,6-dideoxy-D-glucose; dTDP-3-amino-3,4,6-trideoxy-D-glucose; dTDP-D-desosamine; dTDP-6-deoxy-D-allose; dTDP-3-methyl-4-oxo-2,6-dideoxy-L-allose; dTDP-L-mycarose; Maltol; dTDP-L-megosamine; dTDP-L-olivose; dTDP-L-oleandrose; dTDP-4-oxo-2,6-dideoxy-D-glucose; dTDP-3-amino-3,6-dideoxy-D-glucose; dTDP-4-oxo-6-deoxy-D-allose; dTDP-4-oxo-2,6-dideoxy-L-mannose; dTDP-4-oxo-2,6-dideoxy-D-allose; dTDP-D-mycaminose; dTDP-3-amino-2,3,6-trideoxy-4-keto-D-glucose; dTDP-5-dimethyl-L-lyxose; dTDP-3-oxo-2,6-dideoxy-D-glucose; dTDP-2,6-dideoxy-D-kanosamine; dTDP-D-angolosamine; dTDP-4-oxo-2,3,6-trideoxy-D-glucose; dTDP-4-amino-2,3,4,6-tetradeoxy-D-glucose; dTDP-D-forosamine; dTDP-3-methyl-4-oxo-2,6-dideoxy-D-glucose; dTDP-3-amino-3,6-dideoxy-alpha-D-galactopyranose; dTDP-3-dimethylamino-3,6-dideoxy-alpha-D-galactopyranose; dTDP-3-dehydro-6-deoxy-alpha-D-galactopyranose; dTDP-3-acetamido-3,6-dideoxy-alpha-D-galactopyranose; dTDP-alpha-D-fucofuranose; dTDP-3-O-methyl-4-oxo-2,6-dideoxy-L-mannose; dTDP-3-N,N-dimethylamino-2,3,6-trideoxy-4-keto-D-glucose; dTDP-3-N,N-dimethylamino-4-oxo-2,3,6-trideoxy-L-allose; dTDP-4-hydroxyamino-4,6-dideoxy-alpha-D-glucose; dTDP-4-deoxy-4-thio-alpha-D-digitoxose; dTDP-3-O-methyl-beta-L-rhamnose; dTDP-4-oxo-alpha-D-xylose; dTDP-4-oxo-2-deoxy-alpha-D-pentos-2-ene; dTDP-4-oxo-2-deoxy-beta-L-xylose; dTDP-4-amino-2,4-dideoxy-beta-L-xylose; dTDP-4-methylamino-2,4-dideoxy-beta-L-xylose; dTDP-4-ethylamino-3-O-methyl-2,4-dideoxy-L-threo-pentopyranose; dTDP-3-methyl-4-oxo-alpha-D-ribopyranose; dTDP-madurosamine

[Modules complete in this genome]
- dTDP-L-Rha biosynthesis, Glc-1P => dTDP-L-Rha (M00793)

[Related pathways]
- Novobiocin biosynthesis; Amino sugar and nucleotide sugar metabolism; Streptomycin biosynthesis
